CMP-3-deoxy-D-manno-octulosonate biosynthesis in Marinobacter gudaonensis

Class: Nucleotide-sugar biosynthesis. Proteins placed by automatic annotation (unreviewed entries).

Sub-pathway: CMP-3-deoxy-D-manno-octulosonate from 3-deoxy-D-manno-octulosonate and CTP
Step 1 of 1: 3-deoxy-manno-octulosonate cytidylyltransferase (EC 2.7.7.38). Genes: kdsB (SAMN04488073_0612, A0A1I6GEK8)
  3-deoxy-alpha-D-manno-oct-2-ulosonate + CTP = CMP-3-deoxy-beta-D-manno-octulosonate + diphosphate [RHEA:23448]
